EMBL GEMs Nocardia nova SH22a: Redox Metabolism
Organism: Nocardia nova SH22a
7 reactions and 11 genes.
The model file names no subsystems; reactions are grouped by the subsystem or pathway that their identifiers have in BiGG, VMH, KEGG or MetaCyc, so a group may be only a fragment of its pathway.

1. BMNMSHS
   Mycothiol (reduced) + Bimane => 2 H+ + Bimane conjugated mycothiol (mtb)  (cytosol)

2. Cys-1D-myo-inositol 2-deoxy-D-glucopyranoside synthase
   ATP + L-Cysteine + 1D-myo-inositol 2-deoxy-D-glucopyranoside => AMP + 2 H+ + Diphosphate + Cys-1D-myo-inositol 2-deoxy-D-glucopyranoside  (cytosol)
   Genes: WP_025349948.1

3. CYTBD2
   2 H+ [cytosol] + Menaquinol 8 [cytosol] + 0.5 O2 [cytosol] => H2O [cytosol] + Menaquinone 8 [cytosol] + 2 H+ [extracellular space]
   Genes: WP_025346952.1 and WP_025346953.1 and WP_025346954.1 and WP_081769619.1

4. Peroxidase (multiple substrates), EC 1.11.1.7
   Hydrogen peroxide + Methanol => Formaldehyde + 2 H2O  (cytosol)
   Genes: WP_025349721.1

5. Aldehyde dehydrogenase  formaldehyde  NAD, EC 1.2.1.46
   Formaldehyde + H2O + NAD+ => Formate + 2 H+ + NADH  (cytosol)
   Genes: WP_025348323.1 or WP_025350586.1 or WP_025352251.1 or WP_025353136.1

6. FORMCOAL
   ATP + CoA + Formate => AMP + Formyl-CoA + Diphosphate  (cytosol)

7. Formyl coa hydrolase, EC 3.1.2.10
   Formyl-CoA + H2O => CoA + Formate + H+  (cytosol)
   Genes: WP_025350798.1